Galactose metabolism in Desulfomicrobium apsheronum

Class: Carbohydrate metabolism. Proteins placed by automatic annotation (unreviewed entries).

Member: UDP-glucose 4-epimerase (EC 5.1.3.2). Genes: SAMN04488082_11173 (A0A1I3VVM4), SAMN04488082_12062 (A0A1I3YKE2)
  UDP-alpha-D-glucose = UDP-alpha-D-galactose [RHEA:22168]
